One subsystem of Tetrapisispora_blattae (Yeast-Species-GEMs, models), a genome-scale metabolic model of Henningerozyma blattae: 10 reactions and 14 genes.

1. 5-methyltetrahydropteroyltriglutamate-homocysteine S-methyltransferase, EC 2.1.1.14
   5-methyltetrahydropteroyltri-L-glutamic acid + L-homocysteine => L-methionine + tetrahydropteroyltri-L-glutamic acid  (cytoplasm)
   Genes: MET6

2. methionyl-tRNA synthetase, EC 6.1.1.10
   ATP + L-methionine + tRNA(Met) => AMP + diphosphate + Met-tRNA(Met)  (cytoplasm)
   Genes: MES1

3. methionine synthase, EC 2.1.1.14
   5-methyltetrahydrofolate + L-homocysteine => H+ + L-methionine + THF  (cytoplasm)
   Genes: MET6

4. methionyl-tRNA synthetase, EC 6.1.1.10
   ATP + L-methionine + tRNA(Met) => AMP + diphosphate + Met-tRNA(Met)  (mitochondrion)
   Genes: MSM1

5. sulfate adenylyltransferase, EC 2.7.7.4
   ATP + H+ + sulphate => 5'-adenylyl sulfate + diphosphate  (cytoplasm)
   Genes: MET3

6. thioredoxin reductase (NADPH), EC 1.8.1.9
   H+ + NADPH + TRX1 disulphide => NADP(+) + TRX1  (cytoplasm)
   Genes: (TRR1 and TRX2) or (TRR1 and TRX1) or TRR1

7. thioredoxin reductase (NADPH), EC 1.8.1.7, 1.8.1.9
   H+ + NADPH + TRX1 disulphide => NADP(+) + TRX1  (mitochondrion)
   Genes: (TRX3 and TRR2) or (TRX3 and GLR1)

8. cystathionine g-lyase, EC 4.4.1.1
   H2O + L-cystathionine => 2-oxobutanoate + ammonium + L-cysteine  (cytoplasm)
   Genes: CYS3

9. cystathionine gamma-synthase, EC 2.5.1.48
   L-cysteine + O-acetyl-L-homoserine => acetate + H+ + L-cystathionine  (cytoplasm)
   Genes: STR2

10. O-succinylhomoserine lyase (L-cysteine), EC 4.4.1.1
   L-cysteine + O-succinyl-L-homoserine <=> H+ + L-cystathionine + succinate  (cytoplasm)
   Genes: YLL058W or YML082W or CYS3

Genes: MET6, CYS3, STR2, MES1, MSM1, YLL058W, YML082W, MET3, TRR1, TRX2, TRX1, TRX3, TRR2, GLR1

Subsystem: Selenocompound metabolism